HMGN2: predicted functional interactions
Reactome functional interaction network. Organism: Homo sapiens.

- HMGN2 has a predicted functional interaction (classifier score) with ASF1A (0.90), BAZ1B (0.89), CBX3 (0.91), CHD6 (0.89), H1-4 (0.93), H1-5 (0.89), H3C1 (0.89), HMGB2 (0.88), HMGN1 (0.97), PHF8 (0.89), SMARCB1 (0.89).